Clusters of the STRING functional association network
Organism: Eucalyptus grandis
Each line gives the genes, then the name.

A0A058ZY61, A0A058ZZA0, EUGRSUZ_K02413, EUGRSUZ_K03219, EUGRSUZ_J00068, EUGRSUZ_J00182, EUGRSUZ_I01279, EUGRSUZ_H03278, EUGRSUZ_G00771, EUGRSUZ_G03225, EUGRSUZ_F00386, EUGRSUZ_F03463, EUGRSUZ_E00844, EUGRSUZ_C00436, EUGRSUZ_C01667, EUGRSUZ_C02510, EUGRSUZ_C03776, EUGRSUZ_C04381, EUGRSUZ_B00645, EUGRSUZ_B03376, EUGRSUZ_A01499, EUGRSUZ_A02413 -> Mostly uncharacterized, incl. LNK family, and LIM-domain binding protein
A0A058ZY61, A0A058ZZA0, EUGRSUZ_K02413, EUGRSUZ_K03219, EUGRSUZ_I01279, EUGRSUZ_F00386, EUGRSUZ_F03463, EUGRSUZ_E00844, EUGRSUZ_C00436, EUGRSUZ_C01667, EUGRSUZ_C02510, EUGRSUZ_C03776, EUGRSUZ_C04381, EUGRSUZ_B00645, EUGRSUZ_B03376, EUGRSUZ_A01499, EUGRSUZ_A02413 -> Mixed, incl. LIM-domain binding protein, and Basic helix-loop-helix leucine zipper transcription factor
EUGRSUZ_K02413, EUGRSUZ_K03219, EUGRSUZ_F03463, EUGRSUZ_E00844, EUGRSUZ_C02510, EUGRSUZ_B03376, EUGRSUZ_A01499, EUGRSUZ_A02413 -> Mixed, incl. E3 ubiquitin-protein ligase MBR1/2-like, and Zein-binding
A0A058ZWG8, EUGRSUZ_H03283, EUGRSUZ_G01007, EUGRSUZ_C02351, A0A059D6I0 -> Mixed, incl. SART-1 family, and Ubiquitin carboxyl-terminal hydrolase
EUGRSUZ_I01279, EUGRSUZ_C00436, EUGRSUZ_C03776, EUGRSUZ_C04381, EUGRSUZ_B00645 -> Mixed, incl. Transcription factor BIM1/2/3, and Basic helix-loop-helix leucine zipper transcription factor
EUGRSUZ_I01260, EUGRSUZ_I02023, EUGRSUZ_A00481, EUGRSUZ_A01958, EUGRSUZ_A02461 -> Mixed, incl. PLD-regulated protein1-like, and BURP domain-containing protein
EUGRSUZ_L01929, EUGRSUZ_L00733, A0A058ZXA3, EUGRSUZ_K00292, EUGRSUZ_K03187, EUGRSUZ_J00385, EUGRSUZ_J00531, EUGRSUZ_J01052, EUGRSUZ_J01038, EUGRSUZ_J02236, EUGRSUZ_J02497, EUGRSUZ_I00116, EUGRSUZ_I00068, EUGRSUZ_I00924, EUGRSUZ_I01364, EUGRSUZ_I01362, EUGRSUZ_I01996, EUGRSUZ_H01114, EUGRSUZ_H02731, EUGRSUZ_H02812, EUGRSUZ_H02929, EUGRSUZ_H02939, EUGRSUZ_H02734, EUGRSUZ_H03387, EUGRSUZ_G02747, EUGRSUZ_G02740, EUGRSUZ_G03058, EUGRSUZ_G03258, EUGRSUZ_F01093, EUGRSUZ_F01683, EUGRSUZ_F01684, A0A059BV42, EUGRSUZ_F03404, EUGRSUZ_E02889, EUGRSUZ_E02780, EUGRSUZ_D00265, EUGRSUZ_C02952, EUGRSUZ_C02967, EUGRSUZ_C02950, EUGRSUZ_C02962, EUGRSUZ_C02966, EUGRSUZ_C02717, EUGRSUZ_C02975, EUGRSUZ_C02941, EUGRSUZ_C02949, EUGRSUZ_C02971, EUGRSUZ_C03778, EUGRSUZ_C03777, A0A059D0W9, EUGRSUZ_B02585, EUGRSUZ_B02480, EUGRSUZ_B02722, EUGRSUZ_B02853, EUGRSUZ_B03401, EUGRSUZ_B03892, EUGRSUZ_B03823, EUGRSUZ_A00640, EUGRSUZ_A00639, EUGRSUZ_A02759, EUGRSUZ_A02843 -> Mixed, incl. Polyketide cyclase / dehydrase and lipid transport, and F-box associated
EUGRSUZ_L01929, EUGRSUZ_L00733, A0A058ZXA3, EUGRSUZ_K00292, EUGRSUZ_K03187, EUGRSUZ_J00385, EUGRSUZ_J00531, EUGRSUZ_J01052, EUGRSUZ_J01038, EUGRSUZ_J02236, EUGRSUZ_J02497, EUGRSUZ_I00116, EUGRSUZ_I00068, EUGRSUZ_I00924, EUGRSUZ_I01364, EUGRSUZ_I01362, EUGRSUZ_I01996, EUGRSUZ_H01114, EUGRSUZ_H02731, EUGRSUZ_H02812, EUGRSUZ_H02929, EUGRSUZ_H02939, EUGRSUZ_H02734, EUGRSUZ_H03387, EUGRSUZ_G02747, EUGRSUZ_G02740, EUGRSUZ_G03058, EUGRSUZ_G03258, EUGRSUZ_F01093, EUGRSUZ_F01683, EUGRSUZ_F01684, A0A059BV42, EUGRSUZ_F03404, EUGRSUZ_E02889, EUGRSUZ_E02780, EUGRSUZ_D00265, EUGRSUZ_C02950, EUGRSUZ_C02962, EUGRSUZ_C02717, EUGRSUZ_C02949, EUGRSUZ_C02971, EUGRSUZ_C03778, EUGRSUZ_C03777, A0A059D0W9, EUGRSUZ_B02585, EUGRSUZ_B02480, EUGRSUZ_B02722, EUGRSUZ_B02853, EUGRSUZ_B03401, EUGRSUZ_B03892, EUGRSUZ_B03823, EUGRSUZ_A00640, EUGRSUZ_A00639, EUGRSUZ_A02759, EUGRSUZ_A02843 -> Mixed, incl. F-box associated, and Polyketide cyclase / dehydrase and lipid transport
EUGRSUZ_L01929, EUGRSUZ_L00733, A0A058ZXA3, EUGRSUZ_K00292, EUGRSUZ_K03187, EUGRSUZ_J00385, EUGRSUZ_J00531, EUGRSUZ_J01038, EUGRSUZ_J02236, EUGRSUZ_J02497, EUGRSUZ_I00116, EUGRSUZ_I00068, EUGRSUZ_I01364, EUGRSUZ_I01362, EUGRSUZ_I01996, EUGRSUZ_H01114, EUGRSUZ_H02731, EUGRSUZ_H02812, EUGRSUZ_H02929, EUGRSUZ_H02939, EUGRSUZ_H02734, EUGRSUZ_H03387, EUGRSUZ_G02747, EUGRSUZ_G03058, EUGRSUZ_G03258, EUGRSUZ_F01093, EUGRSUZ_F01683, EUGRSUZ_F01684, A0A059BV42, EUGRSUZ_F03404, EUGRSUZ_E02889, EUGRSUZ_E02780, EUGRSUZ_D00265, EUGRSUZ_C02962, EUGRSUZ_C02717, EUGRSUZ_C03778, EUGRSUZ_C03777, A0A059D0W9, EUGRSUZ_B02585, EUGRSUZ_B02480, EUGRSUZ_B02722, EUGRSUZ_B02853, EUGRSUZ_B03401, EUGRSUZ_B03892, EUGRSUZ_B03823, EUGRSUZ_A00640, EUGRSUZ_A00639, EUGRSUZ_A02759, EUGRSUZ_A02843 -> Mostly uncharacterized, incl. F-box associated, and Domain of unknown function DUF569
EUGRSUZ_L00733, A0A058ZXA3, EUGRSUZ_K00292, EUGRSUZ_K03187, EUGRSUZ_J00385, EUGRSUZ_J00531, EUGRSUZ_J01038, EUGRSUZ_J02497, EUGRSUZ_I00116, EUGRSUZ_I00068, EUGRSUZ_I01364, EUGRSUZ_I01996, EUGRSUZ_H02929, EUGRSUZ_H02939, EUGRSUZ_G02747, EUGRSUZ_G03058, EUGRSUZ_F01093, EUGRSUZ_F01683, EUGRSUZ_F01684, A0A059BV42, EUGRSUZ_E02780, EUGRSUZ_D00265, EUGRSUZ_C02717, A0A059D0W9, EUGRSUZ_B02585, EUGRSUZ_B02480, EUGRSUZ_B02722, EUGRSUZ_B02853, EUGRSUZ_B03401, EUGRSUZ_B03892, EUGRSUZ_B03823, EUGRSUZ_A02759, EUGRSUZ_A02843 -> Mostly uncharacterized, incl. Domain of unknown function DUF569, and Protein of unknown function DUF1635
EUGRSUZ_L00733, EUGRSUZ_J00385, EUGRSUZ_J02497, EUGRSUZ_I00116, EUGRSUZ_I00068, EUGRSUZ_H02929, EUGRSUZ_G02747, EUGRSUZ_F01683, EUGRSUZ_F01684, A0A059BV42, EUGRSUZ_E02780, EUGRSUZ_D00265, A0A059D0W9, EUGRSUZ_B02585, EUGRSUZ_B02853, EUGRSUZ_B03892, EUGRSUZ_A02759 -> Mostly uncharacterized, incl. Protein of unknown function DUF1635, and Domain of unknown function DUF569
EUGRSUZ_L00733, EUGRSUZ_J00385, EUGRSUZ_I00116, EUGRSUZ_H02929, EUGRSUZ_G02747, EUGRSUZ_F01684, A0A059BV42, EUGRSUZ_D00265, A0A059D0W9, EUGRSUZ_B02585, EUGRSUZ_B03892, EUGRSUZ_A02759 -> Mixed, incl. Protein of unknown function DUF1635, and Domain of unknown function DUF569
EUGRSUZ_H02929, EUGRSUZ_G02747, EUGRSUZ_F01684, A0A059BV42, EUGRSUZ_B02585, EUGRSUZ_B03892, EUGRSUZ_A02759 -> Mixed, incl. Domain of unknown function DUF569, and Uncharacterized protein At1g76660-like
EUGRSUZ_L00733, EUGRSUZ_J00385, EUGRSUZ_I00116, EUGRSUZ_D00265, A0A059D0W9 -> Mixed, incl. Protein of unknown function DUF1635, and EGF domain, unclasssified subfamily
A0A058ZXA3, EUGRSUZ_K00292, EUGRSUZ_K03187, EUGRSUZ_J00531, EUGRSUZ_I01364, EUGRSUZ_I01996, EUGRSUZ_G03058, EUGRSUZ_F01093, EUGRSUZ_B02480, EUGRSUZ_B03401, EUGRSUZ_B03823, EUGRSUZ_A02843 -> Mostly uncharacterized, incl. Domain of unknown function DUF569, and Cellular response to sulfate starvation
EUGRSUZ_K00292, EUGRSUZ_J00531, EUGRSUZ_I01996, EUGRSUZ_B02480, EUGRSUZ_B03401 -> Mixed, incl. Domain of unknown function DUF569, and Auxin response factor domain
EUGRSUZ_L01929, EUGRSUZ_J02236, EUGRSUZ_I01362, EUGRSUZ_H01114, EUGRSUZ_H02731, EUGRSUZ_H02812, EUGRSUZ_H03387, EUGRSUZ_G03258, EUGRSUZ_F03404, EUGRSUZ_E02889, EUGRSUZ_C03778, EUGRSUZ_C03777, EUGRSUZ_A00640, EUGRSUZ_A00639 -> Mixed, incl. Wound-induced protein WI12, and Oleosin
EUGRSUZ_L01929, EUGRSUZ_J02236, EUGRSUZ_H02731, EUGRSUZ_F03404, EUGRSUZ_C03778, EUGRSUZ_A00639 -> Mixed, incl. Oleosin, and Wound-induced protein WI12
A0A058ZSQ0, EUGRSUZ_K02504, EUGRSUZ_K02505, EUGRSUZ_J01046, EUGRSUZ_J01642, EUGRSUZ_F00968, EUGRSUZ_E01208, EUGRSUZ_D01238, EUGRSUZ_D01293, EUGRSUZ_C00671, EUGRSUZ_B02263 -> Mixed, incl. snoRNA splicing, and 3-hydroxyacyl-[acyl-carrier-protein] dehydratase activity
EUGRSUZ_I01362, EUGRSUZ_H01114, EUGRSUZ_H03387, EUGRSUZ_G03258, EUGRSUZ_C03777, EUGRSUZ_A00640 -> Mixed, incl. Wound-induced protein WI12, and Polyketide cyclase / dehydrase and lipid transport
EUGRSUZ_K02505, EUGRSUZ_J01046, EUGRSUZ_F00968, EUGRSUZ_D01238, EUGRSUZ_C00671, EUGRSUZ_B02263 -> Mixed, incl. snoRNA splicing, and Cyclophilin-type peptidyl-prolyl cis-trans isomerase, cyclophilin A-like
EUGRSUZ_H00123, EUGRSUZ_H02931, EUGRSUZ_H02915, EUGRSUZ_F03295, EUGRSUZ_F03296, EUGRSUZ_C03766 -> Anthocyanin-containing compound biosynthetic process, and SRC2/BAP, C2 domain
EUGRSUZ_K00183, EUGRSUZ_K02068, EUGRSUZ_J02071, EUGRSUZ_I01468, EUGRSUZ_I01472, EUGRSUZ_I01474, EUGRSUZ_I01470, EUGRSUZ_I01830, EUGRSUZ_I01995, EUGRSUZ_H02653, EUGRSUZ_H02923, EUGRSUZ_G00982, EUGRSUZ_G02384, EUGRSUZ_G03226, EUGRSUZ_F01954, EUGRSUZ_E00055, EUGRSUZ_F04056, EUGRSUZ_E00862, EUGRSUZ_E00868, EUGRSUZ_E04253, A0A059CMX9, A0A059CND9, EUGRSUZ_B02029, EUGRSUZ_A00312, EUGRSUZ_A01156, EUGRSUZ_A02419, EUGRSUZ_A02904 -> Mixed, incl. RING-H2 finger protein ATL20-22-like, and Protein of unknown function (DUF295)
EUGRSUZ_K00183, EUGRSUZ_K02068, EUGRSUZ_J02071, EUGRSUZ_I01468, EUGRSUZ_I01472, EUGRSUZ_I01474, EUGRSUZ_I01470, EUGRSUZ_I01995, EUGRSUZ_H02653, EUGRSUZ_H02923, EUGRSUZ_G02384, EUGRSUZ_G03226, EUGRSUZ_E00055, EUGRSUZ_E00862, EUGRSUZ_E00868, EUGRSUZ_E04253, EUGRSUZ_B02029, EUGRSUZ_A00312, EUGRSUZ_A01156, EUGRSUZ_A02419, EUGRSUZ_A02904 -> Mixed, incl. RING-H2 finger protein ATL20-22-like, and Protein of unknown function (DUF295)
EUGRSUZ_K00183, EUGRSUZ_K02068, EUGRSUZ_J02071, EUGRSUZ_I01474, EUGRSUZ_I01470, EUGRSUZ_I01995, EUGRSUZ_E00862, EUGRSUZ_E04253, EUGRSUZ_B02029, EUGRSUZ_A00312, EUGRSUZ_A01156, EUGRSUZ_A02419 -> Mostly uncharacterized, incl. Negative regulation of ubiquitin protein ligase activity, and RING-H2 finger protein ATL20-22-like
EUGRSUZ_K00183, EUGRSUZ_K02068, EUGRSUZ_J02071, EUGRSUZ_E04253, EUGRSUZ_A01156 -> Mixed, incl. Tify domain binding domain, and Domain of unknown function DUF4378
EUGRSUZ_I01472, EUGRSUZ_H02923, EUGRSUZ_G02384, EUGRSUZ_G03226, EUGRSUZ_A02904 -> Mixed, incl. F-box associated domain, type 3, and Protein of unknown function (DUF295)
EUGRSUZ_I01830, EUGRSUZ_G00982, EUGRSUZ_F01954, EUGRSUZ_F04056, A0A059CMX9, A0A059CND9 -> Mixed, incl. DNA-binding transcription activator activity, RNA polymerase II-specific, and Glucan endo-1,3-beta-D-glucosidase activity
EUGRSUZ_L01821, EUGRSUZ_L00946, EUGRSUZ_L01852, EUGRSUZ_L00945, A0A058ZXM9, EUGRSUZ_K03492, EUGRSUZ_J01041, EUGRSUZ_J01410, EUGRSUZ_J02505, EUGRSUZ_J02511, EUGRSUZ_J02501, EUGRSUZ_J02506, EUGRSUZ_J02498, EUGRSUZ_J02504, EUGRSUZ_J02503, EUGRSUZ_I01502, EUGRSUZ_H02696, EUGRSUZ_H03579, EUGRSUZ_H05126, EUGRSUZ_G01727, EUGRSUZ_G02911, EUGRSUZ_F01235, EUGRSUZ_F01681, EUGRSUZ_F03064, EUGRSUZ_F03691, EUGRSUZ_F04235, EUGRSUZ_E02484, EUGRSUZ_E02779, EUGRSUZ_E03976, EUGRSUZ_E04257, EUGRSUZ_E04099, EUGRSUZ_D00511, EUGRSUZ_D01488, EUGRSUZ_D02306, EUGRSUZ_C00237, EUGRSUZ_C01204, EUGRSUZ_C01217, EUGRSUZ_C01232, EUGRSUZ_C01203, EUGRSUZ_C02276, EUGRSUZ_C03135, EUGRSUZ_C02953, EUGRSUZ_C04114, EUGRSUZ_B00249, EUGRSUZ_B02077, EUGRSUZ_B01904, EUGRSUZ_B02248, EUGRSUZ_B02296, EUGRSUZ_B04033, EUGRSUZ_A00281, EUGRSUZ_A01101, EUGRSUZ_A01560 -> Mixed, incl. Protein of unknown function (DUF295), and Potato inhibitor I family
EUGRSUZ_L01821, EUGRSUZ_L00946, EUGRSUZ_L01852, EUGRSUZ_L00945, EUGRSUZ_J01041, EUGRSUZ_J02505, EUGRSUZ_J02506, EUGRSUZ_J02498, EUGRSUZ_J02504, EUGRSUZ_J02503, EUGRSUZ_H03579, EUGRSUZ_G02911, EUGRSUZ_F03691, EUGRSUZ_E02484, EUGRSUZ_E02779, EUGRSUZ_E03976, EUGRSUZ_E04257, EUGRSUZ_D01488, EUGRSUZ_C00237, EUGRSUZ_C01204, EUGRSUZ_C01217, EUGRSUZ_C01232, EUGRSUZ_C01203, EUGRSUZ_C02953, EUGRSUZ_C04114, EUGRSUZ_B02248, EUGRSUZ_B04033, EUGRSUZ_A00281, EUGRSUZ_A01560 -> Mixed, incl. Protein of unknown function (DUF295), and mRNA cleavage involved in mRNA processing
EUGRSUZ_L00946, EUGRSUZ_L01852, EUGRSUZ_L00945, EUGRSUZ_J01041, EUGRSUZ_J02505, EUGRSUZ_E02484, EUGRSUZ_C00237, EUGRSUZ_C01204, EUGRSUZ_C01217, EUGRSUZ_C01232, EUGRSUZ_C01203, EUGRSUZ_B02248, EUGRSUZ_A01560 -> Mostly uncharacterized, incl. Anaerobic respiration, and Protein of unknown function DUF1639
EUGRSUZ_L01852, EUGRSUZ_L00945, EUGRSUZ_J01041, EUGRSUZ_J02505, EUGRSUZ_E02484, EUGRSUZ_C01232, EUGRSUZ_B02248, EUGRSUZ_A01560 -> Mixed, incl. Anaerobic respiration, and Protein of unknown function DUF1639
EUGRSUZ_L01821, EUGRSUZ_J02498, EUGRSUZ_J02504, EUGRSUZ_J02503, EUGRSUZ_H03579, EUGRSUZ_G02911, EUGRSUZ_F03691, EUGRSUZ_E02779, EUGRSUZ_E03976, EUGRSUZ_E04257, EUGRSUZ_B04033, EUGRSUZ_A00281 -> Mostly uncharacterized, incl. mRNA cleavage involved in mRNA processing, and Negative regulation of protein catabolic process
EUGRSUZ_L01821, EUGRSUZ_J02504, EUGRSUZ_J02503, EUGRSUZ_H03579, EUGRSUZ_E03976, EUGRSUZ_B04033, EUGRSUZ_A00281 -> Mixed, incl. Negative regulation of protein catabolic process, and KIP1-like protein
EUGRSUZ_J02498, EUGRSUZ_G02911, EUGRSUZ_F03691, EUGRSUZ_E02779, EUGRSUZ_E04257 -> Mixed, incl. mRNA cleavage involved in mRNA processing, and Tify domain binding domain
A0A058ZXM9, EUGRSUZ_K03492, EUGRSUZ_J01410, EUGRSUZ_J02511, EUGRSUZ_J02501, EUGRSUZ_I01502, EUGRSUZ_H02696, EUGRSUZ_H05126, EUGRSUZ_G01727, EUGRSUZ_F01235, EUGRSUZ_F01681, EUGRSUZ_F03064, EUGRSUZ_F04235, EUGRSUZ_E04099, EUGRSUZ_D00511, EUGRSUZ_D02306, EUGRSUZ_C02276, EUGRSUZ_C03135, EUGRSUZ_B00249, EUGRSUZ_B02077, EUGRSUZ_B01904, EUGRSUZ_B02296, EUGRSUZ_A01101 -> Mostly uncharacterized, incl. Potato inhibitor I family, and ELM2 domain
A0A058ZXM9, EUGRSUZ_K03492, EUGRSUZ_J01410, EUGRSUZ_J02511, EUGRSUZ_I01502, EUGRSUZ_H05126, EUGRSUZ_G01727, EUGRSUZ_F01235, EUGRSUZ_F01681, EUGRSUZ_F03064, EUGRSUZ_F04235, EUGRSUZ_D00511, EUGRSUZ_C03135, EUGRSUZ_B00249, EUGRSUZ_B01904, EUGRSUZ_B02296, EUGRSUZ_A01101 -> Mostly uncharacterized, incl. Response to sodium phosphate, and Late embryogenesis abundant protein
A0A058ZXM9, EUGRSUZ_K03492, EUGRSUZ_J02511, EUGRSUZ_I01502, EUGRSUZ_G01727, EUGRSUZ_F03064, EUGRSUZ_D00511, EUGRSUZ_B01904, EUGRSUZ_B02296, EUGRSUZ_A01101 -> Mixed, incl. Late embryogenesis abundant protein, and Fructose-bisphosphate aldolase activity
EUGRSUZ_K03492, EUGRSUZ_J02511, EUGRSUZ_I01502, EUGRSUZ_G01727, EUGRSUZ_B02296 -> Mixed, incl. Late embryogenesis abundant protein, and Fructose-bisphosphate aldolase activity
EUGRSUZ_J01410, EUGRSUZ_H05126, EUGRSUZ_F01681, EUGRSUZ_F04235, EUGRSUZ_C03135 -> Mixed, incl. Potato inhibitor I family, and Protein of unknown function DUF677
